# Streptomycin biosynthesis - Sulfitobacter faviae
KEGG pathway sfav00521
Organism: Sulfitobacter faviae (Prokaryotes > Bacteria > Alphaproteobacteria > Sulfitobacter)
Projected from a reference pathway through KEGG orthologs, so not all of it need apply to this organism.
Class: Metabolism > Biosynthesis of other secondary metabolites

dTDP-L-Rha biosynthesis, Glc-1P => dTDP-L-Rha (module M00793, complete in this genome)
(1) D-Glucose 1-phosphate => dTDP-glucose. dTTP + D-Glucose 1-phosphate <=> Diphosphate + dTDP-glucose (R02328, EC 2.7.7.24). Catalysed by glucose-1-phosphate thymidylyltransferase: rfbA (PL335_17070), rfbA (PL335_17160).
(2) dTDP-glucose => dTDP-4-oxo-6-deoxy-D-glucose. dTDP-glucose <=> dTDP-4-oxo-6-deoxy-D-glucose + H2O (R06513, EC 4.2.1.46). Catalysed by dTDP-glucose 4,6-dehydratase: rfbB (PL335_17060), rfbB (PL335_17150).
(3) dTDP-4-oxo-6-deoxy-D-glucose <=> dTDP-4-dehydro-beta-L-rhamnose (R06514, EC 5.1.3.13). Catalysed by dTDP-4-dehydrorhamnose 3,5-epimerase: rfbC (PL335_17055), rfbC (PL335_17145).
(4) dTDP-4-dehydro-beta-L-rhamnose => dTDP-L-rhamnose. dTDP-L-rhamnose + NADP+ <=> dTDP-4-dehydro-beta-L-rhamnose + NADPH + H+ (R02777, EC 1.1.1.133). Catalysed by dTDP-4-dehydrorhamnose reductase: rfbD (PL335_17065), rfbD (PL335_17155).

Further reactions
- D-Glucose 1-phosphate <=> D-Glucose 6-phosphate (R08639, EC 5.4.2.2). Catalysed by phosphomannomutase / phosphoglucomutase: PL335_11015.
- 1D-myo-Inositol 3-phosphate => myo-Inositol. 1D-myo-Inositol 3-phosphate + H2O <=> myo-Inositol + Orthophosphate (R01187, EC 3.1.3.25). Catalysed by myo-inositol-1(or 4)-monophosphatase: PL335_01770, PL335_10320.
- D-Glucose => D-Glucose 6-phosphate. ATP + D-Glucose <=> ADP + D-Glucose 6-phosphate (R00299, EC 2.7.1.2). Catalysed by glucokinase: PL335_11210.

Modules complete in this genome
- dTDP-L-Rha biosynthesis, Glc-1P => dTDP-L-Rha (M00793)
